Photosynthesis > photophosphorylation > cytochrome b6/f complex > assembly > CCB cytochrome b6 maturation system (system IV) > assembly factor (CCB2)
Citrus clementina, MapMan bin assignment (PLAZA 5.0)

Identifier: 1.1.2.9.1.2
Parent bin: Photosynthesis > photophosphorylation > cytochrome b6/f complex > assembly > CCB cytochrome b6 maturation system (system IV)

Genes assigned to this bin (1):
- LOC18031405 (protein COFACTOR ASSEMBLY OF COMPLEX C SUBUNIT B CCB2, chloroplastic)
